A KEGG organism pathway
Organism: Fusobacterium nucleatum subsp. nucleatum ATCC 25586 (Prokaryotes > Bacteria > Fusobacteriota > Fusobacterium)
Projected from a reference pathway through KEGG orthologs, so not all of it need apply to this organism.

Reactions:
- L-Tyrosine => L-Tyrosyl-tRNA(Tyr). ATP + L-Tyrosine + tRNA(Tyr) <=> AMP + Diphosphate + L-Tyrosyl-tRNA(Tyr) (R02918, EC 6.1.1.1). Catalysed by tyrosyl-tRNA synthetase: FN0054.
- L-Alanine => L-Alanyl-tRNA. ATP + L-Alanine + tRNA(Ala) <=> AMP + Diphosphate + L-Alanyl-tRNA (R03038, EC 6.1.1.7). Catalysed by alanyl-tRNA synthetase: FN0697, FN0527.
- L-Arginine => L-Arginyl-tRNA(Arg). ATP + L-Arginine + tRNA(Arg) <=> AMP + Diphosphate + L-Arginyl-tRNA(Arg) (R03646, EC 6.1.1.19). Catalysed by arginyl-tRNA synthetase: FN0506.
- L-Asparagine => L-Asparaginyl-tRNA(Asn). ATP + L-Asparagine + tRNA(Asn) <=> AMP + Diphosphate + L-Asparaginyl-tRNA(Asn) (R03648, EC 6.1.1.22). Catalysed by asparaginyl-tRNA synthetase: FN0040.
- L-Asparaginyl-tRNA(Asn) => L-Aspartyl-tRNA(Asn). L-Asparaginyl-tRNA(Asn) + L-Glutamate + Orthophosphate + ADP <=> L-Aspartyl-tRNA(Asn) + L-Glutamine + ATP + H2O (R04212, EC 6.3.5.6). Catalysed by aspartyl-tRNA(Asn)/glutamyl-tRNA(Gln) amidotransferase subunit A: FN0754; aspartyl-tRNA(Asn)/glutamyl-tRNA(Gln) amidotransferase subunit B: FN0753; aspartyl-tRNA(Asn)/glutamyl-tRNA(Gln) amidotransferase subunit C: FN0755.
- L-Cysteine => L-Cysteinyl-tRNA(Cys). ATP + L-Cysteine + tRNA(Cys) <=> AMP + Diphosphate + L-Cysteinyl-tRNA(Cys) (R03650, EC 6.1.1.16). Catalysed by cysteinyl-tRNA synthetase: FN1579; cysteinyl-tRNA synthetase, unknown class: FN0386.
- Glutaminyl-tRNA => L-Glutamyl-tRNA(Gln). Glutaminyl-tRNA + L-Glutamate + Orthophosphate + ADP <=> L-Glutamyl-tRNA(Gln) + L-Glutamine + ATP + H2O (R03905, EC 6.3.5.7). Catalysed by aspartyl-tRNA(Asn)/glutamyl-tRNA(Gln) amidotransferase subunit A: FN0754; aspartyl-tRNA(Asn)/glutamyl-tRNA(Gln) amidotransferase subunit B: FN0753; aspartyl-tRNA(Asn)/glutamyl-tRNA(Gln) amidotransferase subunit C: FN0755.
- Glycine => Glycyl-tRNA(Gly). ATP + Glycine + tRNA(Gly) <=> AMP + Diphosphate + Glycyl-tRNA(Gly) (R03654, EC 6.1.1.14). Catalysed by glycyl-tRNA synthetase alpha chain: FN0069; glycyl-tRNA synthetase beta chain: FN0070.
- L-Histidine => L-Histidyl-tRNA(His). ATP + L-Histidine + tRNA(His) <=> AMP + Diphosphate + L-Histidyl-tRNA(His) (R03655, EC 6.1.1.21). Catalysed by histidyl-tRNA synthetase: FN0298.
- L-Isoleucine => L-Isoleucyl-tRNA(Ile). ATP + L-Isoleucine + tRNA(Ile) <=> AMP + Diphosphate + L-Isoleucyl-tRNA(Ile) (R03656, EC 6.1.1.5). Catalysed by isoleucyl-tRNA synthetase: FN0067.
- L-Leucine => L-Leucyl-tRNA. ATP + L-Leucine + tRNA(Leu) <=> AMP + Diphosphate + L-Leucyl-tRNA (R03657, EC 6.1.1.4). Catalysed by leucyl-tRNA synthetase: FN1517.
- L-Lysine => L-Lysyl-tRNA. ATP + L-Lysine + tRNA(Lys) <=> AMP + Diphosphate + L-Lysyl-tRNA (R03658, EC 6.1.1.6). Catalysed by lysyl-tRNA synthetase, class II: FN0466.
- L-Methionine => L-Methionyl-tRNA. ATP + L-Methionine + tRNA(Met) <=> AMP + Diphosphate + L-Methionyl-tRNA (R03659, EC 6.1.1.10). Catalysed by methionyl-tRNA synthetase: FN1268.
- L-Methionyl-tRNA + 10-Formyltetrahydrofolate <=> Tetrahydrofolate + N-Formylmethionyl-tRNA (R03940, EC 2.1.2.9). Catalysed by methionyl-tRNA formyltransferase: FN1489.
- L-Phenylalanine => L-Phenylalanyl-tRNA(Phe). ATP + L-Phenylalanine + tRNA(Phe) <=> AMP + Diphosphate + L-Phenylalanyl-tRNA(Phe) (R03660, EC 6.1.1.20). Catalysed by phenylalanyl-tRNA synthetase alpha chain: FN2123; phenylalanyl-tRNA synthetase beta chain: FN2122.
- L-Proline => L-Prolyl-tRNA(Pro). ATP + L-Proline + tRNA(Pro) <=> AMP + Diphosphate + L-Prolyl-tRNA(Pro) (R03661, EC 6.1.1.15). Catalysed by prolyl-tRNA synthetase: FN1658.
- L-Serine => L-Seryl-tRNA(Ser). ATP + L-Serine + tRNA(Ser) <=> AMP + Diphosphate + L-Seryl-tRNA(Ser) (R03662, EC 6.1.1.11). Catalysed by seryl-tRNA synthetase: FN0110.
- L-Threonine => L-Threonyl-tRNA(Thr). ATP + L-Threonine + tRNA(Thr) <=> AMP + Diphosphate + L-Threonyl-tRNA(Thr) (R03663, EC 6.1.1.3). Catalysed by threonyl-tRNA synthetase: FN0611.
- L-Tryptophan => L-Tryptophanyl-tRNA(Trp). ATP + L-Tryptophan + tRNA(Trp) <=> AMP + Diphosphate + L-Tryptophanyl-tRNA(Trp) (R03664, EC 6.1.1.2). Catalysed by tryptophanyl-tRNA synthetase: FN0405.
- L-Valine => L-Valyl-tRNA(Val). ATP + L-Valine + tRNA(Val) <=> AMP + Diphosphate + L-Valyl-tRNA(Val) (R03665, EC 6.1.1.9). Catalysed by valyl-tRNA synthetase: FN2011.
- L-Aspartate => L-Aspartyl-tRNA(Asp). tRNA(Asp) + L-Aspartate + ATP <=> L-Aspartyl-tRNA(Asp) + Diphosphate + AMP (R05577, EC 6.1.1.12). Catalysed by aspartyl-tRNA synthetase: FN0299.
- L-Glutamate => L-Glutamyl-tRNA(Glu). tRNA(Glu) + L-Glutamate + ATP <=> L-Glutamyl-tRNA(Glu) + Diphosphate + AMP (R05578, EC 6.1.1.17). Catalysed by glutamyl-tRNA synthetase: FN1340.
- L-Serine => L-Seryl-tRNA(Sec). ATP + L-Serine + tRNA(Sec) <=> AMP + Diphosphate + L-Seryl-tRNA(Sec) (R08218, EC 6.1.1.11). Catalysed by seryl-tRNA synthetase: FN0110.

Other genes on the map:
- tRNA-Ala-2: tRNA-Ala [K14218]
- tRNA-Ala-1: tRNA-Ala [K14218]
- tRNA-Arg-3: tRNA-Arg [K14219]
- tRNA-Arg-2: tRNA-Arg [K14219]
- tRNA-Arg-1: tRNA-Arg [K14219]
- tRNA-Arg-4: tRNA-Arg [K14219]
- tRNA-Asn-2: tRNA-Asn [K14220]
- tRNA-Asn-1: tRNA-Asn [K14220]
- tRNA-Asp-2: tRNA-Asp [K14221]
- tRNA-Asp-3: tRNA-Asp [K14221]
- tRNA-Asp-1: tRNA-Asp [K14221]
- tRNA-Cys: tRNA-Cys [K14222]
- tRNA-Gln-2: tRNA-Gln [K14223]
- tRNA-Gln-1: tRNA-Gln [K14223]
- tRNA-Glu-1: tRNA-Glu [K14224]
- tRNA-Glu-3: tRNA-Glu [K14224]
- tRNA-Glu-2: tRNA-Glu [K14224]
- tRNA-Gly-2: tRNA-Gly [K14225]
- tRNA-Gly-1: tRNA-Gly [K14225]
- tRNA-Gly-3: tRNA-Gly [K14225]
- tRNA-Gly-4: tRNA-Gly [K14225]
- tRNA-His: tRNA-His [K14226]
- tRNA-Ile: tRNA-Ile [K14227]
- tRNA-Leu-1: tRNA-Leu [K14228]
- tRNA-Leu-2: tRNA-Leu [K14228]
- tRNA-Leu-4: tRNA-Leu [K14228]
- tRNA-Leu-3: tRNA-Leu [K14228]
- tRNA-Lys-1: tRNA-Lys [K14229]
- tRNA-Lys-3: tRNA-Lys [K14229]
- tRNA-Lys-2: tRNA-Lys [K14229]
- tRNA-Met-1: tRNA-Met [K14230]
- tRNA-Met-2: tRNA-Met [K14230]
- tRNA-Met-3: tRNA-Met [K14230]
- tRNA-Phe-1: tRNA-Phe [K14231]
- tRNA-Phe-2: tRNA-Phe [K14231]
- tRNA-Pro-1: tRNA-Pro [K14232]
- tRNA-Pro-2: tRNA-Pro [K14232]
- tRNA-Ser-3: tRNA-Ser [K14233]
- tRNA-Ser-1: tRNA-Ser [K14233]
- tRNA-Ser-2: tRNA-Ser [K14233]
- tRNA-Thr-1: tRNA-Thr [K14234]
- tRNA-Thr-2: tRNA-Thr [K14234]
- tRNA-Trp: tRNA-Trp [K14235]
- tRNA-Tyr: tRNA-Tyr [K14236]
- tRNA-Val-3: tRNA-Val [K14237]
- tRNA-Val-2: tRNA-Val [K14237]
- tRNA-Val-1: tRNA-Val [K14237]

Name of this pathway: Aminoacyl-tRNA biosynthesis - Fusobacterium nucleatum subsp. nucleatum ATCC 25586
KEGG pathway fnu00970
Class: Genetic Information Processing > Translation
